Clostridium kluyveri DSM 555
============================

Carbohydrate-active enzymes of this genome, by CAZy family (locus or protein name [GenBank protein]).
Taxonomy ID: 431943
Lineage: cellular organisms; Bacteria; Bacillati; Bacillota; Clostridia; Eubacteriales; Clostridiaceae; Clostridium; Clostridium kluyveri
Glycoside Hydrolases (GH) in 16 proteins; GlycosylTransferases (GT) in 35 proteins; Carbohydrate Esterases (CE) in 8 proteins; Carbohydrate-Binding Modules (CBM) in 8 proteins

GH13
  CKL_1598 (MalL) [EDK33640.1]
GH23
  CKL_3487 [EDK35478.1]
  CKL_0671 [EDK32725.1]
GH25
  CKL_4050 [ABQ23649.1]
  CKL_2833 [EDK34845.1]
  CKL_3243 [EDK35246.1]
GH57
  CKL_3332 [EDK35335.1]
  CKL_2100 [EDK34112.1]
GH73
  CKL_3771 [EDK35756.1]
GHnc
  CKL_4057 [ABQ23656.1]
GT1
  CKL_1520 (fragment) [EDK33562.1]
  CKL_2569 (fragment) [EDK34581.1]
  CKL_1519 (fragment) [EDK33561.1]
GT2
  CKL_3174 [EDK35182.1]
  CKL_2426 [EDK34438.1]
  CKL_1361 [EDK33403.1]
  CKL_1337 [EDK33379.1]
  CKL_3626 [EDK35616.1]
  CKL_0654 [EDK32708.1]
  CKL_1099 [EDK33141.1]
  CKL_1561 [EDK33603.1]
GT4
  CKL_3741 [EDK35726.1]
  CKL_1779 [EDK33821.1]
  CKL_3164 [EDK35172.1]
  CKL_3175 [EDK35183.1]
  CKL_3176 [EDK35184.1]
  CKL_3731 [EDK35716.1]
GT5
  CKL_3497 (GlgA) [EDK35488.1]
GT8
  CKL_1005 [EDK33047.1]
GT26
  CKL_3160 [EDK35168.1]
GT28
  CKL_3719 (Murg2) [EDK35704.1]
  CKL_2511 (fragment) [EDK34523.1]
  CKL_2139 (Murg1) [EDK34151.1]
GT35
  CKL_3496 (GlgP) [EDK35487.1]
  CKL_1780 [EDK33822.1]
GT51
  CKL_3153 [EDK35161.1]
GT84+GH189+GH94
  CKL_0609 (NdvB) [EDK32663.1]
GT119
  CKL_1187 (FtsW) [EDK33229.1]
  CKL_0873 (RodA) [EDK32924.1]
  CKL_3569 [EDK35560.1]
GT121
  CKL_3165 [EDK35173.1]
GT133
  CKL_3173 [EDK35181.1]
GTnc
  CKL_2108 [EDK34120.1]
GTnc+GT2
  CKL_2424 [EDK34436.1]
CE4
  CKL_1720 [EDK33762.1]
  CKL_1534 [EDK33576.1]
  CKL_0600 [EDK32654.1]
  CKL_0815 [EDK32868.1]
  CKL_1023 [EDK33065.1]
  CKL_3159 [EDK35167.1]
  CKL_2281 [EDK34293.1]
  CKL_3214 [EDK35217.1]
CBM34+GH13
  CKL_3495 (ApU) [EDK35486.1]
CBM48+GH13
  CKL_3489 [EDK35480.1]
  CKL_3498 (GlgB) [EDK35489.1]
CBM50
  CKL_0988 [EDK33030.1]
  CKL_3727 [EDK35712.1]
CBM50+CBM50
  CKL_0667 [EDK32721.1]
  CKL_2820 [EDK34832.1]
CBM50+CBM50+GH18
  CKL_1004 [EDK33046.1]